N-glycan degradation in Lactobacillus fermentum 28 3 CHN
Subsystem of AGORA2 Lactobacillus fermentum 28 3 CHN, a genome-scale metabolic model of Lactobacillus fermentum 28 3 CHN, version 2.01. It holds 5 reactions and 4 genes.
Reactions are grouped by the subsystem they have in other AGORA2 strains.

reaction | equation | compartment | EC | gene rule | PMID
ANANBGANANT: CMP-N-acetylneuraminate:alpha-N-acetylneuraminyl-2,3-beta-D-galactoside alpha-2,8-N-acetylneuraminyltransferase | CMP-N-acetyl-beta-neuraminate(2-) + alpha-N-acetylneuraminosyl-(2->3)-beta-D-galactosyl-(1->4)-beta-D-glucosylceramide(1-) <=> CMP + GD3 + H+ | cytoplasm | - | HMPREF0513_RS07975 | -
ANANGAANT: CMP-N-acetylneuraminate:alpha-N-acetylneuraminyl-2,3-beta-D-galactoside alpha-2,8-N-acetylneuraminyltransferase | alpha-N-Acetylneuraminyl-2,3-beta-D-galactosyl-R + CMP-N-acetyl-beta-neuraminate(2-) <=> alpha-N-Acetylneuraminyl-2,8-alpha-N-acetylneuraminyl-2,3-beta-D- galactosyl-R + CMP + H+ | cytoplasm | - | HMPREF0513_RS07975 | -
ANH: Acylneuraminyl hydrolase | N-acetylneuraminate + GT1b <=> GQ1 + H2O | cytoplasm | - | HMPREF0513_RS01035 | -
ANMNLH: Acylneuraminyl hydrolase | N-acetylneuraminate + D-galactosyl-N-acylsphingosine + H+ <=> N-Acetylneuraminyl-Galactosylceramide + H2O | cytoplasm | - | HMPREF0513_RS01035 | -
GAGDGGCGH: D-Galactosyl-N-acetyl-D-galactosaminyl-(N-acetylneuraminyl)-D- galactosyl-D-glucosylceramide galactohydrolase | ganglioside GM1 + H2O <=> N-Acetyl-D-galactosaminyl-1,4-beta-N-acetylneuraminyl-2,3-alpha-D- galactosyl-1,4-beta-D-glucosylceramide + D-Galactose | cytoplasm | - | WP_004563344.1 or WP_004563343.1 | -

Genes: HMPREF0513_RS07975, HMPREF0513_RS01035, WP_004563344.1, WP_004563343.1